Organism: Castanea mollissima
Source: PlantRegMap (part 2 of 6)

Genes with the motif in their promoter, continued:
g65752, g19015, g48471, augustus_masked-scaffold00764-abinit-gene-0.7, g51361, g20205, g50650, g7200, maker-scaffold07006-snap-gene-0.15, maker-scaffold09796-augustus-gene-0.6, snap_masked-scaffold03350-abinit-gene-0.17, g18936, g75880, g59194, g14425, g24243, g22739, g67726, g56832, g69060, g73638, snap_masked-scaffold07076-abinit-gene-0.7, maker-scaffold20283-augustus-gene-0.2, g49299, g1243,
g72464, snap_masked-scaffold05658-abinit-gene-0.4, snap_masked-scaffold05377-abinit-gene-0.12, maker-scaffold30682-augustus-gene-0.2, g36318, g52701, g41143, maker-scaffold00265-snap-gene-0.31, snap_masked-scaffold02314-abinit-gene-0.14, augustus_masked-scaffold03363-abinit-gene-0.4, augustus_masked-scaffold14026-abinit-gene-0.3, g48967, g14139, augustus_masked-scaffold07988-abinit-gene-0.1, g13634, g9768, g6782, g9423, g1583, g38555, maker-scaffold00423-snap-gene-0.30, maker-scaffold00234-snap-gene-0.30, g35837, snap_masked-scaffold01531-abinit-gene-0.21, g72700,
augustus_masked-scaffold12357-abinit-gene-0.0, g17883, maker-scaffold18623-snap-gene-0.3, maker-scaffold15704-augustus-gene-0.2, snap_masked-scaffold01125-abinit-gene-0.33, snap_masked-scaffold01464-abinit-gene-0.15, maker-scaffold00094-augustus-gene-1.34, g51285, g70466, augustus_masked-scaffold00325-abinit-gene-0.13, maker-scaffold05064-augustus-gene-0.15, g31511, maker-scaffold06642-snap-gene-0.11, maker-scaffold11604-snap-gene-0.7, g36957, augustus_masked-scaffold00283-abinit-gene-1.3, maker-scaffold07708-snap-gene-0.9, maker-scaffold05789-snap-gene-0.17, g43643, augustus_masked-scaffold00671-abinit-gene-0.5, g40027, augustus_masked-scaffold01836-abinit-gene-0.4, augustus_masked-scaffold01198-abinit-gene-0.8, g673, g19671,
g33260, g25019, g46153, snap_masked-scaffold07541-abinit-gene-0.10, g51580, g26875, snap_masked-scaffold09359-abinit-gene-0.3, g41722, maker-scaffold05636-augustus-gene-0.11, g16211, augustus_masked-scaffold05404-abinit-gene-0.1, maker-scaffold00530-augustus-gene-1.11, g64246, g77530, maker-scaffold07887-augustus-gene-0.12, g43870, g55640, g22945, maker-scaffold21021-augustus-gene-0.3, g70253, g47729, g27840, augustus_masked-scaffold05656-abinit-gene-0.6, g58128, augustus_masked-scaffold11140-abinit-gene-0.0,
maker-scaffold07732-augustus-gene-0.4, g52290, g43388, maker-scaffold21347-snap-gene-0.4, maker-scaffold01597-augustus-gene-0.44, g21860, g12732, maker-scaffold09757-snap-gene-0.6, g78703, g39843, snap_masked-scaffold20460-abinit-gene-0.5, g17045, augustus_masked-scaffold26541-abinit-gene-0.1, g63993, g13230, snap_masked-scaffold08000-abinit-gene-0.8, g6281, g10931, maker-scaffold10629-augustus-gene-0.8, augustus_masked-scaffold00563-abinit-gene-1.4, g12329, augustus_masked-scaffold25091-abinit-gene-0.0, maker-scaffold12425-snap-gene-0.11, maker-scaffold06036-augustus-gene-0.10, g46579,
g6200, g59133, g3431, g47026, maker-scaffold28256-augustus-gene-0.2, g13116, maker-scaffold19506-augustus-gene-0.6, g27137, augustus_masked-scaffold30351-abinit-gene-0.0, g36532, g69598, g37910, g25370, g24902, g27022, snap_masked-scaffold08032-abinit-gene-0.4, g59157, g10920, augustus_masked-scaffold05103-abinit-gene-0.6, g29675, g23366, g26232, g4256, maker-scaffold00078-snap-gene-0.50, maker-scaffold05335-augustus-gene-0.14,
maker-scaffold08258-snap-gene-0.18, augustus_masked-scaffold10292-abinit-gene-0.0, g65067, g21177, g56390, g6580, augustus_masked-scaffold06982-abinit-gene-0.0, maker-scaffold00085-augustus-gene-1.38, maker-scaffold00602-augustus-gene-0.54, snap_masked-scaffold15928-abinit-gene-0.4, g32469, augustus_masked-scaffold03237-abinit-gene-0.3, g3721, g55743, g43962, augustus_masked-scaffold00287-abinit-gene-0.0, g43294, maker-scaffold05455-augustus-gene-0.8, g10301, g21830, g44480, g45045, g59575, maker-scaffold10887-snap-gene-0.4, g52444,
snap_masked-scaffold02087-abinit-gene-0.7, g23410, augustus_masked-scaffold01092-abinit-gene-0.11, g41930, augustus_masked-scaffold01034-abinit-gene-0.1, snap_masked-scaffold01260-abinit-gene-0.10, maker-scaffold04471-augustus-gene-0.9, g36727, g65225, g24434, g53010, augustus_masked-scaffold04766-abinit-gene-0.5, maker-scaffold04325-augustus-gene-0.6, maker-scaffold01455-augustus-gene-0.34, g53135, g61889, g22591, maker-scaffold00816-augustus-gene-0.43, maker-scaffold01014-augustus-gene-0.39, g5744, maker-scaffold06207-augustus-gene-0.11, g37726, g25608, g19342, augustus_masked-scaffold03785-abinit-gene-0.1,
maker-scaffold02356-augustus-gene-0.21, g58137, g27342, g32847, g43410, maker-scaffold04189-snap-gene-0.19, maker-scaffold07518-augustus-gene-0.8, g537, g25093, maker-scaffold04308-augustus-gene-0.16, g3448, g18262, g37955, snap_masked-scaffold17836-abinit-gene-0.5, g57965, maker-scaffold08734-augustus-gene-0.10, maker-scaffold19051-snap-gene-0.3, g78093, g51231, maker-scaffold15474-augustus-gene-0.10, g20791, maker-scaffold02463-snap-gene-0.33, snap_masked-scaffold03479-abinit-gene-0.21, g8987, g41856,
g13657, g51699, g20213, g48683, g74806, maker-scaffold01377-augustus-gene-0.27, g53422, g43571, g28201, g6270, g27811, g11598, maker-scaffold13066-snap-gene-0.6, maker-scaffold02581-augustus-gene-0.30, g18547, maker-scaffold14159-augustus-gene-0.4, g33991, augustus_masked-scaffold00111-abinit-gene-1.10, g21496, augustus_masked-scaffold05385-abinit-gene-0.4, g23016, augustus_masked-scaffold05011-abinit-gene-0.2, g57850, maker-scaffold00302-augustus-gene-0.40, g70986,
g988, g47346, g53012, g30488, g49834, maker-scaffold03293-augustus-gene-0.19, g16208, augustus_masked-scaffold00103-abinit-gene-0.8, g19242, snap_masked-scaffold03847-abinit-gene-0.10, g68421, maker-scaffold00728-augustus-gene-0.32, g53915, g27800, g10844, maker-scaffold01449-augustus-gene-0.24, maker-scaffold22198-snap-gene-0.3, maker-scaffold09783-snap-gene-0.9, g12866, maker-scaffold11194-augustus-gene-0.4, g4350, g61391, g8544, g23586, g4145,
maker-scaffold01060-augustus-gene-0.23, augustus_masked-scaffold04783-abinit-gene-0.3, augustus_masked-scaffold07992-abinit-gene-0.7, g66958, maker-scaffold07442-augustus-gene-0.15, g55462, g14476, g59343, g15834, g51280, g13435, g18051, g17055, g447, augustus_masked-scaffold00666-abinit-gene-0.2, g76346, augustus_masked-scaffold08551-abinit-gene-0.0, g46831, g55359, g64679, g27257, maker-scaffold22996-augustus-gene-0.4, augustus_masked-scaffold03794-abinit-gene-0.0, maker-scaffold04013-augustus-gene-0.25, g28224,
maker-scaffold00325-snap-gene-0.41, g69940, g1449, g29682, g76083, snap_masked-scaffold20936-abinit-gene-0.2, g4219, augustus_masked-scaffold00483-abinit-gene-0.3, g3804, g60281, maker-scaffold01849-augustus-gene-0.28, g53551, maker-scaffold01704-augustus-gene-0.26, g52575, g20224, g34270, maker-scaffold02731-augustus-gene-0.20, augustus_masked-scaffold07256-abinit-gene-0.0, g11127, augustus_masked-scaffold00527-abinit-gene-0.1, g46573, g44688, maker-scaffold13887-snap-gene-0.3, augustus_masked-scaffold09018-abinit-gene-0.0, g21409,
g43376, g50612, maker-scaffold00332-snap-gene-0.49, maker-scaffold02658-augustus-gene-0.21, g17155, g27618, maker-scaffold06900-snap-gene-0.16, g14942, augustus_masked-scaffold02894-abinit-gene-0.6, g70007, g64659, g40136, augustus_masked-scaffold07699-abinit-gene-0.3, maker-scaffold31759-augustus-gene-0.2, g23147, maker-scaffold10428-augustus-gene-0.10, g8743, g67817, augustus_masked-scaffold14918-abinit-gene-0.1, g10006, g2359, snap_masked-scaffold20891-abinit-gene-0.2, g66155, maker-scaffold03038-augustus-gene-0.18, g65058,
maker-scaffold04502-snap-gene-0.30, g62970, g45829, snap_masked-scaffold01531-abinit-gene-0.14, g78805, g50855, augustus_masked-scaffold06096-abinit-gene-0.1, augustus_masked-scaffold01748-abinit-gene-0.1, g39530, g44757, augustus_masked-scaffold21904-abinit-gene-0.0, g68744, g5330, g31071, g64232, augustus_masked-scaffold07309-abinit-gene-0.0, g53022, maker-scaffold07964-snap-gene-0.13, g44931, augustus_masked-scaffold01338-abinit-gene-0.13, g48213, g23923, g53548, g37459, g12371,
g10462, g38702, g24623, g34070, maker-scaffold02452-augustus-gene-0.14, g51327, g14803, snap_masked-scaffold00970-abinit-gene-0.19, g5811, augustus_masked-scaffold00326-abinit-gene-0.11, g44698, maker-scaffold02887-snap-gene-0.23, maker-scaffold12119-augustus-gene-0.4, g63578, g4551, g17131, g44574, g6297, g42588, g59174, maker-scaffold01127-augustus-gene-0.46, g14395, g25579, augustus_masked-scaffold11352-abinit-gene-0.1, g70383,
snap_masked-scaffold09694-abinit-gene-0.9, g55910, g80094, augustus_masked-scaffold00766-abinit-gene-0.13, augustus_masked-scaffold00157-abinit-gene-0.7, g39749, g16577, g6478, g25802, g35287, g35106, g33248, augustus_masked-scaffold03908-abinit-gene-0.7, g36944, maker-scaffold10632-augustus-gene-0.5, maker-scaffold03942-snap-gene-0.16, g11872, g56915, maker-scaffold00176-snap-gene-1.25, maker-scaffold08420-augustus-gene-0.16, g19996, maker-scaffold01926-snap-gene-0.31, g30960, augustus_masked-scaffold00667-abinit-gene-0.14, g34035,
g49990, augustus_masked-scaffold02728-abinit-gene-0.7, g72707, snap_masked-scaffold18002-abinit-gene-0.1, maker-scaffold09199-augustus-gene-0.12, g10949, maker-scaffold01469-augustus-gene-0.27, g70781, g13702, augustus_masked-scaffold24785-abinit-gene-0.1, g8817, maker-scaffold03173-augustus-gene-0.17, augustus_masked-scaffold06454-abinit-gene-0.3, g45372, g50780, g8204, snap_masked-scaffold02986-abinit-gene-0.17, maker-scaffold04774-augustus-gene-0.9, maker-scaffold00353-augustus-gene-0.43, g1347, g74650, maker-scaffold00323-augustus-gene-0.48, g5229, g22471, g18641,
g65282, g12016, snap_masked-scaffold00047-abinit-gene-0.19, maker-scaffold00218-snap-gene-0.38, augustus_masked-scaffold21587-abinit-gene-0.0, augustus_masked-scaffold12280-abinit-gene-0.3, g33864, maker-scaffold01890-augustus-gene-0.37, g706, augustus_masked-scaffold09223-abinit-gene-0.2, g60402, g68326, g24651, augustus_masked-scaffold00504-abinit-gene-0.4, maker-scaffold01712-snap-gene-0.23, g50513, maker-scaffold05894-snap-gene-0.11, augustus_masked-scaffold05976-abinit-gene-0.6, g7009, g6659, snap_masked-scaffold00081-abinit-gene-0.16, g25546, maker-scaffold01531-augustus-gene-0.30, g58974, g78656,
g10743, g44417, maker-scaffold03231-augustus-gene-0.22, g27678, g49158, maker-scaffold09501-snap-gene-0.14, g52516, g27497, g75005, g27620, maker-scaffold06985-augustus-gene-0.4, maker-scaffold02622-snap-gene-0.18, augustus_masked-scaffold02477-abinit-gene-0.0, g72442, augustus_masked-scaffold35198-abinit-gene-0.1, g29845, g6133, g11932, g75937, g5372, g76633, augustus_masked-scaffold34906-abinit-gene-0.0, g15278, g16035, maker-scaffold01524-augustus-gene-0.26,
maker-scaffold03673-snap-gene-0.36, g37795, maker-scaffold02443-augustus-gene-0.21, g76741, augustus_masked-scaffold00866-abinit-gene-0.1, g2902, maker-scaffold02829-snap-gene-0.29, g56503, maker-scaffold17681-augustus-gene-0.2, g46449, maker-scaffold04261-augustus-gene-0.7, snap_masked-scaffold01730-abinit-gene-0.17, maker-scaffold11668-augustus-gene-0.6, maker-scaffold04019-augustus-gene-0.16, maker-scaffold01092-snap-gene-0.48, g49561, maker-scaffold11905-snap-gene-0.7, g73052, g33090, g53906, g56571, g58150, maker-scaffold15340-snap-gene-0.7, g74383, g33698,
g19624, g49607, g36088, g61060, g58818, g45408, g24178, g46590, g15386, g54564, augustus_masked-scaffold00980-abinit-gene-0.8, g44207, g7319, g68678, maker-scaffold06972-augustus-gene-0.4, g830, g49841, g31656, g61865, g44592, g6972, augustus_masked-scaffold00873-abinit-gene-0.0, g58092, g69545, g12230,
maker-scaffold02655-snap-gene-0.28, maker-scaffold00467-snap-gene-0.37, g26733, g60374, g2568, g24302, g1312, maker-scaffold03465-snap-gene-0.20, g40804, g42128, maker-scaffold07782-augustus-gene-0.11, g76207, g55504, g8962, maker-scaffold01935-augustus-gene-0.25, maker-scaffold09231-snap-gene-0.16, snap_masked-scaffold00609-abinit-gene-0.25, g17837, maker-scaffold04135-augustus-gene-0.9, g52331, g69415, g39593, maker-scaffold07726-augustus-gene-0.25, g11053, maker-scaffold02731-augustus-gene-0.22,
maker-scaffold00604-augustus-gene-0.38, g37361, maker-scaffold01579-snap-gene-0.35, g565, augustus_masked-scaffold10890-abinit-gene-0.0, g14535, g52792, g13077, maker-scaffold00256-augustus-gene-0.32, g31544, maker-scaffold09123-snap-gene-0.17, g48685, g27695, snap_masked-scaffold25153-abinit-gene-0.0, g17326, g55895, snap_masked-scaffold00803-abinit-gene-0.19, g69691, snap_masked-scaffold02326-abinit-gene-0.9, augustus_masked-scaffold06016-abinit-gene-0.0, maker-scaffold00111-snap-gene-0.32, maker-scaffold07599-augustus-gene-0.6, g29308, g68375, g10980,
g1376, g33117, g20202, g73319, g25494, augustus_masked-scaffold08836-abinit-gene-0.4, g11116, g53495, g37869, snap_masked-scaffold04738-abinit-gene-0.18, g68492, g32950, g10514, g13335, g66543, maker-scaffold01659-augustus-gene-0.22, augustus_masked-scaffold17006-abinit-gene-0.3, g67611, augustus_masked-scaffold02584-abinit-gene-0.6, g15236, g35284, augustus_masked-scaffold03618-abinit-gene-0.5, g41138, g43738, maker-scaffold08052-augustus-gene-0.5,
maker-scaffold05314-augustus-gene-0.17, snap_masked-scaffold07687-abinit-gene-0.7, g4597, g60710, g36844, maker-scaffold03404-snap-gene-0.36, augustus_masked-scaffold05007-abinit-gene-0.2, g20746, g10105, snap_masked-scaffold00708-abinit-gene-0.32, augustus_masked-scaffold05569-abinit-gene-0.0, maker-scaffold00979-augustus-gene-0.29, g6043, g41950, g69129, g35678, g45452, maker-scaffold00505-augustus-gene-0.42, g12110, g38703, g41251, g68310, g5998, g23334, g74278,
g52420, g50509, g69535, augustus_masked-scaffold18168-abinit-gene-0.2, maker-scaffold01372-augustus-gene-0.33, g26727, maker-scaffold13872-snap-gene-0.7, augustus_masked-scaffold04084-abinit-gene-0.5, g21812, g33627, augustus_masked-scaffold21504-abinit-gene-0.0, g50669, g21946, g30248, maker-scaffold01409-snap-gene-0.42, maker-scaffold00491-augustus-gene-1.12, g33343, maker-scaffold02156-snap-gene-0.32, maker-scaffold00731-snap-gene-0.27, g1667, g11461, g37988, maker-scaffold13106-augustus-gene-0.4, maker-scaffold03745-augustus-gene-0.25, g17230,
g57062, g74098, g10063, augustus_masked-scaffold04465-abinit-gene-0.0, g50077, augustus_masked-scaffold32745-abinit-gene-0.0, snap_masked-scaffold00873-abinit-gene-0.15, g44995, g73062, g69740, g37143, maker-scaffold00259-snap-gene-1.21, augustus_masked-scaffold00073-abinit-gene-1.4, g23412, maker-scaffold01627-snap-gene-0.42, maker-scaffold13835-augustus-gene-0.3, g72301, maker-scaffold03102-augustus-gene-0.19, g58710, augustus_masked-scaffold02508-abinit-gene-0.9, g2413, g33977, snap_masked-scaffold10682-abinit-gene-0.7, g44598, maker-scaffold01148-snap-gene-0.47,
g25580, maker-scaffold09722-augustus-gene-0.11, maker-scaffold02489-augustus-gene-0.22, augustus_masked-scaffold07965-abinit-gene-0.1, maker-scaffold04833-snap-gene-0.20, g5928, snap_masked-scaffold09659-abinit-gene-0.6, g37024, g53792, g52925, snap_masked-scaffold32004-abinit-gene-0.1, maker-scaffold08966-snap-gene-0.11, g37152, maker-scaffold01071-augustus-gene-0.31, augustus_masked-scaffold00890-abinit-gene-0.10, maker-scaffold05802-augustus-gene-0.12, g72344, g64316, maker-scaffold00574-augustus-gene-0.29, g41496, g63352, g32404, maker-scaffold00130-snap-gene-0.33, augustus_masked-scaffold12347-abinit-gene-0.3, augustus_masked-scaffold00824-abinit-gene-0.6,
g77681, snap_masked-scaffold06329-abinit-gene-0.6, g41896, g22914, g45959, g6432, snap_masked-scaffold02486-abinit-gene-0.18, g68652, g50723, maker-scaffold04605-augustus-gene-0.14, g32359, g43237, maker-scaffold10579-augustus-gene-0.4, g24093, maker-scaffold05797-snap-gene-0.7, g44827, maker-scaffold03749-augustus-gene-0.14, maker-scaffold39822-augustus-gene-0.2, maker-scaffold00221-snap-gene-0.31, g8992, augustus_masked-scaffold08861-abinit-gene-0.0, g32806, g13257, g56784, augustus_masked-scaffold29551-abinit-gene-0.0,
g54823, g23443, augustus_masked-scaffold00923-abinit-gene-0.9, g30909, g58362, g38066, maker-scaffold06781-augustus-gene-0.23, maker-scaffold11420-augustus-gene-0.4, g36281, maker-scaffold04941-snap-gene-0.15, g16912, g29146, snap_masked-scaffold03592-abinit-gene-0.13, augustus_masked-scaffold22480-abinit-gene-0.0, g47809, g20884, g43303, g67309, g56223, g63653, g26212, snap_masked-scaffold07556-abinit-gene-0.1, g17975, augustus_masked-scaffold01496-abinit-gene-0.2, g4989,
g73508, maker-scaffold10302-snap-gene-0.9, snap_masked-scaffold04212-abinit-gene-0.17, g36413, augustus_masked-scaffold18378-abinit-gene-0.1, augustus_masked-scaffold32682-abinit-gene-0.0, maker-scaffold03390-snap-gene-0.29, g12823, maker-scaffold01595-augustus-gene-0.17, g61421, g78252, maker-scaffold20265-snap-gene-0.3, g69841, augustus_masked-scaffold12635-abinit-gene-0.3, g53736, snap_masked-scaffold06816-abinit-gene-0.3, g61385, maker-scaffold00386-snap-gene-0.25, maker-scaffold02893-snap-gene-0.48, g52593, maker-scaffold02481-augustus-gene-0.19, g32137, g31412, g50450, maker-scaffold06186-snap-gene-0.18,
maker-scaffold01750-augustus-gene-0.33, maker-scaffold01088-augustus-gene-0.29, g3564, g48454, g4977, augustus_masked-scaffold00483-abinit-gene-1.2, g69389, g69468, g45706, augustus_masked-scaffold01386-abinit-gene-0.2, g46327, g121, maker-scaffold02528-snap-gene-0.33, maker-scaffold00751-augustus-gene-0.29, augustus_masked-scaffold20682-abinit-gene-0.1, g79451, maker-scaffold00143-augustus-gene-1.24, g63264, g39322, augustus_masked-scaffold00445-abinit-gene-0.0, g8320, g47043, snap_masked-scaffold05400-abinit-gene-0.14, g56733, g7939,
g56514, g6922, maker-scaffold12226-augustus-gene-0.8, g6936, g52379, g7566, maker-scaffold05224-snap-gene-0.18, augustus_masked-scaffold08639-abinit-gene-0.3, g46740, g61601, g23801, g70521, g14965, maker-scaffold02332-snap-gene-0.37, g41764, g52208, g54688, maker-scaffold00017-snap-gene-1.68, g12003, snap_masked-scaffold04439-abinit-gene-0.5, g47046, g55559, maker-scaffold00823-augustus-gene-0.46, g41057, maker-scaffold02724-augustus-gene-0.26,
g46362, maker-scaffold00019-snap-gene-0.43, maker-scaffold07040-augustus-gene-0.11, g68345, g48695, g27852, g47247, maker-scaffold19255-augustus-gene-0.3, g44766, g5612, augustus_masked-scaffold10383-abinit-gene-0.1, maker-scaffold01276-snap-gene-0.37, maker-scaffold20314-augustus-gene-0.4, maker-scaffold01221-augustus-gene-0.22, g55309, g68449, augustus_masked-scaffold08595-abinit-gene-0.3, g38312, maker-scaffold00165-augustus-gene-1.39, snap_masked-scaffold12255-abinit-gene-0.3, snap_masked-scaffold38868-abinit-gene-0.2, maker-scaffold06412-snap-gene-0.19, maker-scaffold06375-snap-gene-0.19, g60659, augustus_masked-scaffold20930-abinit-gene-0.4,
g72134, maker-scaffold26252-snap-gene-0.2, maker-scaffold00305-augustus-gene-0.32, g63632, augustus_masked-scaffold01625-abinit-gene-0.9, g8593, g44954, g42558, g29777, maker-scaffold07188-augustus-gene-0.8, g34575, g8214, g49128, g58253, g43689, maker-scaffold03260-snap-gene-0.24, maker-scaffold22497-augustus-gene-0.3, maker-scaffold07387-snap-gene-0.17, snap_masked-scaffold14406-abinit-gene-0.2, g70610, maker-scaffold00043-augustus-gene-1.40, g55292, maker-scaffold03644-augustus-gene-0.21, maker-scaffold00536-snap-gene-0.48, maker-scaffold02914-snap-gene-0.17,
g50434, g19027, g46773, g22549, maker-scaffold09406-snap-gene-0.10, g25660, g34785, g24010, g58626, maker-scaffold30238-snap-gene-0.3, g54844, maker-scaffold00324-snap-gene-1.19, g72605, g77193, maker-scaffold01769-snap-gene-0.49, maker-scaffold00645-augustus-gene-0.40, g41534, g39834, g13203, g28574, g13481, g43116, g2519, maker-scaffold00649-snap-gene-0.47, g40884,
augustus_masked-scaffold02812-abinit-gene-0.11, g37874, g18904, g54063, g70158, g50222, maker-scaffold00215-augustus-gene-0.33, g25430, g33591, maker-scaffold10663-snap-gene-0.13, g17775, maker-scaffold04090-augustus-gene-0.12, g18176, g34644, snap_masked-scaffold22865-abinit-gene-0.2, augustus_masked-scaffold12189-abinit-gene-0.0, g4924, g44249, snap_masked-scaffold00277-abinit-gene-0.14, g77366, g30417, g5611, g15959, g5878, maker-scaffold16547-snap-gene-0.3,
g63916, maker-scaffold04854-snap-gene-0.14, maker-scaffold02405-snap-gene-0.22, g45233, maker-scaffold03708-snap-gene-0.19, g8014, maker-scaffold09667-augustus-gene-0.8, augustus_masked-scaffold12284-abinit-gene-0.0, maker-scaffold02490-augustus-gene-0.41, snap_masked-scaffold03694-abinit-gene-0.6, maker-scaffold00632-snap-gene-0.52, g47803, g71255, augustus_masked-scaffold36235-abinit-gene-0.0, maker-scaffold04977-augustus-gene-0.13, maker-scaffold05798-snap-gene-0.10, g21924, maker-scaffold01457-snap-gene-0.48, g19273, g33771, g11221, maker-scaffold02023-snap-gene-0.35, g14192, g33079, g63852,
augustus_masked-scaffold04159-abinit-gene-0.0, maker-scaffold06246-augustus-gene-0.10, g31991, g22828, maker-scaffold08930-augustus-gene-0.15, maker-scaffold01480-augustus-gene-0.31, g69073, snap_masked-scaffold04968-abinit-gene-0.9, g11708, g69982, g74416, g2986, g4560, maker-scaffold05987-augustus-gene-0.18, maker-scaffold07085-augustus-gene-0.8, g39909, g19158, g44906, maker-scaffold35714-augustus-gene-0.6, g5634, g33224, g13201, g13092, g61473, g69216,
g12233, g38327, snap_masked-scaffold04111-abinit-gene-0.8, g19145, g33680, g15505, g41915, g18535, g12529, maker-scaffold36936-snap-gene-0.3, g3518, augustus_masked-scaffold02730-abinit-gene-0.10, g42995, augustus_masked-scaffold00297-abinit-gene-0.3, g64284, g42679, g49300, augustus_masked-scaffold00854-abinit-gene-0.9, g45962, g19513, g29362, snap_masked-scaffold08856-abinit-gene-0.3, snap_masked-scaffold06845-abinit-gene-0.6, g7031, maker-scaffold01420-snap-gene-0.35,
g43763, maker-scaffold18051-snap-gene-0.4, g53375, maker-scaffold13664-snap-gene-0.12, g27904, g65021, g646, augustus_masked-scaffold02567-abinit-gene-0.3, g70005, maker-scaffold02770-snap-gene-0.21, g34811, g1940, g32604, maker-scaffold00114-snap-gene-1.22, g68849, augustus_masked-scaffold03083-abinit-gene-0.11, maker-scaffold02385-augustus-gene-0.18, augustus_masked-scaffold01033-abinit-gene-0.6, g77567, maker-scaffold01426-augustus-gene-0.28, augustus_masked-scaffold03834-abinit-gene-0.0, g77980, g11382, maker-scaffold04237-snap-gene-0.16, g47020,
snap_masked-scaffold00616-abinit-gene-0.38, augustus_masked-scaffold20250-abinit-gene-0.1, g16266, g50867, maker-scaffold03337-augustus-gene-0.13, g13955, g23002, g36880, g59508, g38163, augustus_masked-scaffold23202-abinit-gene-0.0, maker-scaffold01341-snap-gene-0.49, g47034, g9107, snap_masked-scaffold02354-abinit-gene-0.28, g20751, snap_masked-scaffold00927-abinit-gene-0.43, g59719, g17592, maker-scaffold02138-snap-gene-0.33, maker-scaffold01016-augustus-gene-0.34, maker-scaffold02045-augustus-gene-0.25, g50358, g71678, maker-scaffold08956-augustus-gene-0.16,
maker-scaffold01600-augustus-gene-0.29, g21425, g8200, g9523, g30511, g12453, maker-scaffold01411-augustus-gene-0.48, maker-scaffold18386-augustus-gene-0.5, g37870, g48102, g42339, g58941, g60055, maker-scaffold00516-augustus-gene-0.32, maker-scaffold16270-augustus-gene-0.4, g49882, g72604, snap_masked-scaffold03517-abinit-gene-0.22, augustus_masked-scaffold00679-abinit-gene-0.7, g4262, g778, g41837, maker-scaffold17654-augustus-gene-0.3, g26917, maker-scaffold07122-augustus-gene-0.12,
g20959, g77282, augustus_masked-scaffold01872-abinit-gene-0.7, g9102, g71373, g20632, augustus_masked-scaffold17168-abinit-gene-0.1, g18866, g25041, g59024, g7862, g17751, maker-scaffold04226-snap-gene-0.28, maker-scaffold22209-snap-gene-0.2, snap_masked-scaffold22934-abinit-gene-0.2, g43933, maker-scaffold03620-augustus-gene-0.13, g3802, maker-scaffold00364-snap-gene-0.53, maker-scaffold00002-snap-gene-3.26, g42358, g53308, g6870, g61679, g44806,
maker-scaffold10990-augustus-gene-0.7, maker-scaffold19998-augustus-gene-0.3, g11813, g41041, maker-scaffold09312-snap-gene-0.15, g67835, maker-scaffold09681-snap-gene-0.3, maker-scaffold00097-augustus-gene-0.32, g60628, snap_masked-scaffold00055-abinit-gene-0.28, maker-scaffold12392-snap-gene-0.7, augustus_masked-scaffold01455-abinit-gene-0.7, maker-scaffold05069-augustus-gene-0.8, g28208, maker-scaffold14434-snap-gene-0.5, g45448, g26124, maker-scaffold04461-snap-gene-0.26, g40232, augustus_masked-scaffold01125-abinit-gene-0.8, augustus_masked-scaffold02835-abinit-gene-0.7, g52044, maker-scaffold13547-snap-gene-0.10, maker-scaffold03809-augustus-gene-0.15, g39900,
augustus_masked-scaffold07333-abinit-gene-0.2, maker-scaffold10716-augustus-gene-0.6, maker-scaffold01682-snap-gene-0.28, augustus_masked-scaffold19038-abinit-gene-0.0, maker-scaffold08272-snap-gene-0.6, g34114, g4780, g1430, g54440, g17376, maker-scaffold12809-augustus-gene-0.6, g11710, augustus_masked-scaffold07950-abinit-gene-0.1, maker-scaffold12914-snap-gene-0.10, maker-scaffold00828-snap-gene-0.36, g59815, g35584, augustus_masked-scaffold05722-abinit-gene-0.1, g58397, augustus_masked-scaffold06755-abinit-gene-0.3, maker-scaffold00591-snap-gene-0.55, augustus_masked-scaffold03254-abinit-gene-0.5, maker-scaffold09142-snap-gene-0.8, g21538, augustus_masked-scaffold00930-abinit-gene-0.12,
g16400, augustus_masked-scaffold00002-abinit-gene-1.1, g47833, g69092, g38067, maker-scaffold04558-augustus-gene-0.8, g54662, maker-scaffold09675-snap-gene-0.11, maker-scaffold02555-snap-gene-0.31, maker-scaffold01706-augustus-gene-0.34, g4718, g26601, maker-scaffold06743-snap-gene-0.19, maker-scaffold00754-snap-gene-0.39, g44996, g79678, g47852, g44526, g33102, augustus_masked-scaffold05151-abinit-gene-0.5, augustus_masked-scaffold07503-abinit-gene-0.3, maker-scaffold01613-augustus-gene-0.42, g2014, g46416, maker-scaffold16914-snap-gene-0.3,
g1439, g32275, snap_masked-scaffold02570-abinit-gene-0.13, g66894, g368, g22531, g28477, g68712, g31748, g46423, maker-scaffold06900-augustus-gene-0.12, g60364, maker-scaffold12173-augustus-gene-0.10, g32607, augustus_masked-scaffold10011-abinit-gene-0.2, maker-scaffold04425-augustus-gene-0.12, g33390, snap_masked-scaffold15822-abinit-gene-0.1, g8244, snap_masked-scaffold04711-abinit-gene-0.6, snap_masked-scaffold07472-abinit-gene-0.7, augustus_masked-scaffold04879-abinit-gene-0.8, g32211, g40960, g3216,
maker-scaffold07833-snap-gene-0.15, g60968, g47272, g56708, snap_masked-scaffold01821-abinit-gene-0.10, g70906, augustus_masked-scaffold17452-abinit-gene-0.0, maker-scaffold05469-snap-gene-0.9, maker-scaffold07252-snap-gene-0.17, maker-scaffold17256-snap-gene-0.7, g36624, g52571, g16352, g6314, maker-scaffold25557-augustus-gene-0.3, augustus_masked-scaffold00445-abinit-gene-1.5, g50585, maker-scaffold03755-augustus-gene-0.21, g38618, augustus_masked-scaffold06732-abinit-gene-0.1, g15926, g17328, maker-scaffold06049-snap-gene-0.13, g22688, g35183

Regulon: maker-scaffold00331-snap-gene-0.26 targets
